A KEGG organism pathway
Organism: Rhizobiales bacterium NRL2 (Prokaryotes > Bacteria > Alphaproteobacteria > unclassified Rhizobiales)
Genes are placed on KEGG's reference pathway by orthology. The organism may not use every step.

## Reactions
- Urea => CO2. Urea + H2O <=> CO2 + 2 Ammonia (R00131, EC 3.5.1.5). Catalysed by urease subunit alpha: TEF_15170; urease subunit beta: TEF_15175; urease subunit gamma: TEF_15180.
- Urea-1-carboxylate => CO2. Urea-1-carboxylate + H2O <=> 2 CO2 + 2 Ammonia (R00005, EC 3.5.1.54). Catalysed by allophanate hydrolase: TEF_15415.
- Urea => HCO3-. Urea + 2 H2O <=> HCO3- + 2 Ammonia (R13420, EC 3.5.1.5). Catalysed by urease subunit alpha: TEF_15170; urease subunit beta: TEF_15175; urease subunit gamma: TEF_15180.
- 1-Carboxybiuret => Urea-1,3-dicarboxylate. 1-Carboxybiuret + H2O <=> Urea-1,3-dicarboxylate + Ammonia (R12333, EC 3.5.1.131). Catalysed by 1-carboxybiuret hydrolase: TEF_15430.

This pathway is Atrazine degradation - Rhizobiales bacterium NRL2.
KEGG pathway rbm00791
Class: Metabolism > Xenobiotics biodegradation and metabolism
